Tetrahydrofolate interconversion in Sitophilus oryzae

Class: One-carbon metabolism. Proteins placed by automatic annotation (unreviewed entries).

Member: glycine hydroxymethyltransferase (EC 2.1.2.1). Genes: LOC115881782 (A0A6J2XUR0)
  (6R)-5,10-methylene-5,6,7,8-tetrahydrofolate + glycine + H2O = (6S)-5,6,7,8-tetrahydrofolate + L-serine [RHEA:15481]
Member: methylenetetrahydrofolate dehydrogenase (NADP(+)) (EC 1.5.1.5); methenyltetrahydrofolate cyclohydrolase (EC 3.5.4.9); formate--tetrahydrofolate ligase (EC 6.3.4.3). Genes: LOC115889394 (A0A6J2YPG0)
  (6R)-5,10-methylene-5,6,7,8-tetrahydrofolate + NADP(+) = (6R)-5,10-methenyltetrahydrofolate + NADPH [RHEA:22812]
  (6R)-5,10-methenyltetrahydrofolate + H2O = (6R)-10-formyltetrahydrofolate + H(+) [RHEA:23700]
  (6S)-5,6,7,8-tetrahydrofolate + formate + ATP = (6R)-10-formyltetrahydrofolate + ADP + phosphate [RHEA:20221]
Member: methenyltetrahydrofolate cyclohydrolase (EC 3.5.4.9); methylenetetrahydrofolate dehydrogenase (NADP(+)) (EC 1.5.1.5); formate--tetrahydrofolate ligase (EC 6.3.4.3). Genes: LOC115889394 (A0A6J2YMM0)
  (6R)-5,10-methenyltetrahydrofolate + H2O = (6R)-10-formyltetrahydrofolate + H(+) [RHEA:23700]
  (6R)-5,10-methylene-5,6,7,8-tetrahydrofolate + NADP(+) = (6R)-5,10-methenyltetrahydrofolate + NADPH [RHEA:22812]
  (6S)-5,6,7,8-tetrahydrofolate + formate + ATP = (6R)-10-formyltetrahydrofolate + ADP + phosphate [RHEA:20221]
Other members. Genes: LOC115881546 (A0A6J2XVZ9), LOC115889672 (A0A6J2YS27)
